Pentose and glucuronate interconversion in Mariniphaga anaerophila

Class: Carbohydrate metabolism. Proteins placed by automatic annotation (unreviewed entries).

Member: glucuronate isomerase (EC 5.3.1.12). Genes: uxaC (SAMN05444274_102450, A0A1M4WI98)
  D-glucuronate = D-fructuronate [RHEA:13049]
  aldehydo-D-galacturonate = keto-D-tagaturonate [RHEA:27702]
Member: mannonate dehydratase (EC 4.2.1.8). Genes: uxuA (SAMN05444274_102152, A0A1M4VMU1)
  D-mannonate = 2-dehydro-3-deoxy-D-gluconate + H2O [RHEA:20097]
